Glutathione metabolism in Lachnellula subtilissima

Class: Sulfur metabolism. Proteins placed by automatic annotation (unreviewed entries).

Member: gamma-glutamyltransferase (EC 2.3.2.2); glutathione gamma-glutamate hydrolase (EC 3.4.19.13). Genes: LSUB1_G006083 (A0A8H8RLX3)
  an N-terminal (5-L-glutamyl)-[peptide] + an alpha-amino acid = 5-L-glutamyl amino acid + an N-terminal L-alpha-aminoacyl-[peptide] [RHEA:23904]
  an S-substituted glutathione + H2O = an S-substituted L-cysteinylglycine + L-glutamate [RHEA:59468]
  glutathione + H2O = L-cysteinylglycine + L-glutamate [RHEA:28807]
Member: glutathione gamma-glutamate hydrolase (EC 3.4.19.13); gamma-glutamyltransferase (EC 2.3.2.2). Genes: LSUB1_G007442 (A0A8H8REY6)
  an S-substituted glutathione + H2O = an S-substituted L-cysteinylglycine + L-glutamate [RHEA:59468]
  glutathione + H2O = L-cysteinylglycine + L-glutamate [RHEA:28807]
  an N-terminal (5-L-glutamyl)-[peptide] + an alpha-amino acid = 5-L-glutamyl amino acid + an N-terminal L-alpha-aminoacyl-[peptide] [RHEA:23904]
